Clusters of the STRING functional association network
Organism: Puccinia coronata
Each line gives the genes, then the name.

PCANC_06749 (Uncharacterized protein); PCANC_26769 (Uncharacterized protein); PCANC_23848 (Uncharacterized protein); PCANC_22630 (Uncharacterized protein); PCANC_19339 (Uncharacterized protein); PCANC_19714 (Uncharacterized protein); PCANC_19715 (Uncharacterized protein); PCANC_21661 (Uncharacterized protein); PCANC_19526 (Uncharacterized protein); PCANC_04662 (Uncharacterized protein); PCANC_16496 (Uncharacterized protein); PCANC_15352 (Uncharacterized protein); PCANC_13911 (Uncharacterized protein); PCANC_17990 (Uncharacterized protein); PCANC_03160 (Uncharacterized protein); PCANC_02927 (Uncharacterized protein); PCANC_16481 (Uncharacterized protein); PCANC_21232 (Uncharacterized protein); PCANC_02695 (Uncharacterized protein); PCANC_24141 (Uncharacterized protein); PCANC_18874 (Uncharacterized protein); PCANC_03276 (Uncharacterized protein); PCANC_09946 (Uncharacterized protein); PCANC_01078 (Uncharacterized protein); PCANC_08374 (Uncharacterized protein); PCANC_18875 (Uncharacterized protein); PCANC_13284 (Uncharacterized protein); PCANC_06748 (Uncharacterized protein); PCANC_19884 (Uncharacterized protein); PCANC_06180 (M20_dimer domain-containing protein); PCANC_04286 (Uncharacterized protein); PCANC_02698 (Uncharacterized protein); PCANC_04603 (Uncharacterized protein); PCANC_04604 (Uncharacterized protein); PCANC_02784 (Uncharacterized protein); PCANC_01076 (Uncharacterized protein); PCANC_01006 (Uncharacterized protein) -> Oligopeptide transport
PCANC_06749 (Uncharacterized protein); PCANC_26769 (Uncharacterized protein); PCANC_23848 (Uncharacterized protein); PCANC_22630 (Uncharacterized protein); PCANC_19339 (Uncharacterized protein); PCANC_19526 (Uncharacterized protein); PCANC_04662 (Uncharacterized protein); PCANC_16496 (Uncharacterized protein); PCANC_15352 (Uncharacterized protein); PCANC_13911 (Uncharacterized protein); PCANC_17990 (Uncharacterized protein); PCANC_03160 (Uncharacterized protein); PCANC_02927 (Uncharacterized protein); PCANC_02695 (Uncharacterized protein); PCANC_24141 (Uncharacterized protein); PCANC_03276 (Uncharacterized protein); PCANC_01078 (Uncharacterized protein); PCANC_08374 (Uncharacterized protein); PCANC_19884 (Uncharacterized protein); PCANC_02698 (Uncharacterized protein); PCANC_02784 (Uncharacterized protein); PCANC_01076 (Uncharacterized protein); PCANC_01006 (Uncharacterized protein) -> Tetrapeptide transporter, OPT1/isp4
PCANC_06749 (Uncharacterized protein); PCANC_26769 (Uncharacterized protein); PCANC_23848 (Uncharacterized protein); PCANC_22630 (Uncharacterized protein); PCANC_19339 (Uncharacterized protein); PCANC_19526 (Uncharacterized protein); PCANC_04662 (Uncharacterized protein); PCANC_16496 (Uncharacterized protein); PCANC_15352 (Uncharacterized protein); PCANC_13911 (Uncharacterized protein); PCANC_02927 (Uncharacterized protein); PCANC_02695 (Uncharacterized protein); PCANC_24141 (Uncharacterized protein); PCANC_01078 (Uncharacterized protein); PCANC_08374 (Uncharacterized protein); PCANC_19884 (Uncharacterized protein); PCANC_02698 (Uncharacterized protein); PCANC_01006 (Uncharacterized protein) -> Tetrapeptide transporter, OPT1/isp4
PCANC_06749 (Uncharacterized protein); PCANC_26769 (Uncharacterized protein); PCANC_19526 (Uncharacterized protein); PCANC_15352 (Uncharacterized protein); PCANC_01078 (Uncharacterized protein); PCANC_08374 (Uncharacterized protein); PCANC_02698 (Uncharacterized protein) -> Tetrapeptide transporter, OPT1/isp4
PCANC_23848 (Uncharacterized protein); PCANC_22630 (Uncharacterized protein); PCANC_04662 (Uncharacterized protein); PCANC_16496 (Uncharacterized protein); PCANC_01006 (Uncharacterized protein) -> Tetrapeptide transporter, OPT1/isp4
PCANC_19714 (Uncharacterized protein); PCANC_19715 (Uncharacterized protein); PCANC_16481 (Uncharacterized protein); PCANC_18874 (Uncharacterized protein); PCANC_09946 (Uncharacterized protein); PCANC_18875 (Uncharacterized protein); PCANC_13284 (Uncharacterized protein); PCANC_06180 (M20_dimer domain-containing protein); PCANC_04286 (Uncharacterized protein); PCANC_04603 (Uncharacterized protein); PCANC_04604 (Uncharacterized protein) -> Nucleoside transport, and POT family
PCANC_19714 (Uncharacterized protein); PCANC_18874 (Uncharacterized protein); PCANC_09946 (Uncharacterized protein); PCANC_18875 (Uncharacterized protein); PCANC_04603 (Uncharacterized protein); PCANC_04604 (Uncharacterized protein) -> Nucleoside transport, and POT family
PCANC_10958 (MFS domain-containing protein); PCANC_23555 (MFS domain-containing protein); PCANC_15941 (MFS domain-containing protein); PCANC_15939 (MFS domain-containing protein); PCANC_12562 (Uncharacterized protein); PCANC_12561 (Uncharacterized protein); PCANC_08277 (MFS domain-containing protein); PCANC_09049 (MFS domain-containing protein); PCANC_09035 (MFS domain-containing protein); PCANC_22899 (MFS domain-containing protein); PCANC_10843 (MFS domain-containing protein); PCANC_04373 (MFS domain-containing protein); PCANC_06457 (MFS domain-containing protein); PCANC_01565 (MFS domain-containing protein); PCANC_01579 (MFS domain-containing protein); PCANC_02411 (MFS domain-containing protein); PCANC_02472 (MFS domain-containing protein); PCANC_02470 (MFS domain-containing protein) -> Monobactam biosynthesis, and Major facilitator superfamily
PCANC_10958 (MFS domain-containing protein); PCANC_15941 (MFS domain-containing protein); PCANC_12562 (Uncharacterized protein); PCANC_12561 (Uncharacterized protein); PCANC_08277 (MFS domain-containing protein); PCANC_09049 (MFS domain-containing protein); PCANC_09035 (MFS domain-containing protein); PCANC_10843 (MFS domain-containing protein); PCANC_06457 (MFS domain-containing protein); PCANC_01565 (MFS domain-containing protein); PCANC_01579 (MFS domain-containing protein); PCANC_02411 (MFS domain-containing protein); PCANC_02472 (MFS domain-containing protein) -> Monobactam biosynthesis, and Major facilitator superfamily
PCANC_10958 (MFS domain-containing protein); PCANC_15941 (MFS domain-containing protein); PCANC_12562 (Uncharacterized protein); PCANC_12561 (Uncharacterized protein); PCANC_09035 (MFS domain-containing protein); PCANC_10843 (MFS domain-containing protein); PCANC_02472 (MFS domain-containing protein) -> Monobactam biosynthesis
PCANC_21832 (Uncharacterized protein); PCANC_17389 (Uncharacterized protein); PCANC_06314 (Uncharacterized protein); PCANC_13977 (Uncharacterized protein); PCANC_17063 (CobW C-terminal domain-containing protein); PCANC_15505 (CobW C-terminal domain-containing protein); PCANC_11997 (Uncharacterized protein); PCANC_08287 (Uncharacterized protein); PCANC_00422 (Uncharacterized protein); PCANC_09301 (Endo/exonuclease/phosphatase domain-containing protein); PCANC_03223 (Uncharacterized protein); PCANC_28380 (Uncharacterized protein); PCANC_07646 (Uncharacterized protein); PCANC_08615 (Uncharacterized protein); PCANC_12359 (Uncharacterized protein); PCANC_08041 (Uncharacterized protein); PCANC_08538 (Uncharacterized protein); PCANC_00431 (Uncharacterized protein); PCANC_06466 (Uncharacterized protein); PCANC_01992 (Uncharacterized protein); PCANC_01258 (Pyridoxal phosphate homeostasis protein); PCANC_02652 (Endo/exonuclease/phosphatase domain-containing protein); PCANC_01133 (Uncharacterized protein); PCANC_00759 (Uncharacterized protein) -> Mixed, incl. Response to zinc ion starvation, and TatD related DNase
PCANC_06314 (Uncharacterized protein); PCANC_17063 (CobW C-terminal domain-containing protein); PCANC_15505 (CobW C-terminal domain-containing protein); PCANC_11997 (Uncharacterized protein); PCANC_08287 (Uncharacterized protein); PCANC_09301 (Endo/exonuclease/phosphatase domain-containing protein); PCANC_28380 (Uncharacterized protein); PCANC_12359 (Uncharacterized protein); PCANC_08041 (Uncharacterized protein); PCANC_08538 (Uncharacterized protein); PCANC_06466 (Uncharacterized protein); PCANC_01258 (Pyridoxal phosphate homeostasis protein); PCANC_02652 (Endo/exonuclease/phosphatase domain-containing protein) -> Mixed, incl. Response to zinc ion starvation, and TatD related DNase
PCANC_17063 (CobW C-terminal domain-containing protein); PCANC_15505 (CobW C-terminal domain-containing protein); PCANC_28380 (Uncharacterized protein); PCANC_12359 (Uncharacterized protein); PCANC_08041 (Uncharacterized protein) -> Response to zinc ion starvation
PCANC_06314 (Uncharacterized protein); PCANC_08287 (Uncharacterized protein); PCANC_09301 (Endo/exonuclease/phosphatase domain-containing protein); PCANC_06466 (Uncharacterized protein); PCANC_01258 (Pyridoxal phosphate homeostasis protein); PCANC_02652 (Endo/exonuclease/phosphatase domain-containing protein) -> TatD related DNase, and Endonuclease/Exonuclease/phosphatase family
PCANC_13977 (Uncharacterized protein); PCANC_00422 (Uncharacterized protein); PCANC_03223 (Uncharacterized protein); PCANC_07646 (Uncharacterized protein); PCANC_00431 (Uncharacterized protein); PCANC_01992 (Uncharacterized protein); PCANC_01133 (Uncharacterized protein); PCANC_00759 (Uncharacterized protein) -> Mixed, incl. Conidiation protein 6, and Response to arsenic-containing substance
PCANC_27574 (Uncharacterized protein); PCANC_28089 (Uncharacterized protein); PCANC_25737 (Dimer_Tnp_hAT domain-containing protein); PCANC_26652 (Uncharacterized protein); PCANC_21508 (DUF1115 domain-containing protein); PCANC_21259 (Dimer_Tnp_hAT domain-containing protein); PCANC_19354 (HTH CENPB-type domain-containing protein); PCANC_21272 (Uncharacterized protein); PCANC_17544 (Dimer_Tnp_hAT domain-containing protein); PCANC_19957 (Uncharacterized protein); PCANC_21144 (Uncharacterized protein); PCANC_15395 (Uncharacterized protein); PCANC_20160 (HTH CENPB-type domain-containing protein); PCANC_14624 (Dimer_Tnp_hAT domain-containing protein); PCANC_09130 (HTH CENPB-type domain-containing protein); PCANC_08758 (Uncharacterized protein); PCANC_07463 (Dimer_Tnp_hAT domain-containing protein); PCANC_08451 (HTH CENPB-type domain-containing protein); PCANC_28488 (Uncharacterized protein); PCANC_28034 (Uncharacterized protein); PCANC_28038 (Uncharacterized protein); PCANC_28059 (Uncharacterized protein); PCANC_28424 (Uncharacterized protein); PCANC_27571 (Uncharacterized protein); PCANC_24825 (Uncharacterized protein); PCANC_27053 (Uncharacterized protein); PCANC_23233 (Uncharacterized protein); PCANC_22937 (Uncharacterized protein); PCANC_26209 (Uncharacterized protein); PCANC_20821 (Uncharacterized protein); PCANC_21777 (Uncharacterized protein); PCANC_21033 (Dimer_Tnp_hAT domain-containing protein); PCANC_27493 (Uncharacterized protein); PCANC_22993 (Uncharacterized protein); PCANC_19482 (Uncharacterized protein); PCANC_19050 (Uncharacterized protein); PCANC_17952 (DUF1115 domain-containing protein); PCANC_19582 (Uncharacterized protein); PCANC_06797 (Dimer_Tnp_hAT domain-containing protein); PCANC_13084 (Uncharacterized protein); PCANC_10128 (HTH CENPB-type domain-containing protein); PCANC_09393 (Uncharacterized protein); PCANC_10235 (Dimer_Tnp_hAT domain-containing protein); PCANC_07778 (Uncharacterized protein); PCANC_12755 (Uncharacterized protein); PCANC_08711 (Uncharacterized protein); PCANC_06188 (Uncharacterized protein); PCANC_06861 (Thiamine thiazole synthase); PCANC_04546 (HTH CENPB-type domain-containing protein); PCANC_05383 (Uncharacterized protein); PCANC_02018 (Dimer_Tnp_hAT domain-containing protein); PCANC_02022 (Dimer_Tnp_hAT domain-containing protein); PCANC_05143 (Uncharacterized protein); PCANC_02831 (Uncharacterized protein); PCANC_01388 (Uncharacterized protein); PCANC_04128 (HTH CENPB-type domain-containing protein); PCANC_00620 (Dimer_Tnp_hAT domain-containing protein) -> SUMO is transferred from E1 to E2 (UBE2I, UBC9), and SUMOylation of chromatin organization proteins
PCANC_27574 (Uncharacterized protein); PCANC_28089 (Uncharacterized protein); PCANC_26652 (Uncharacterized protein); PCANC_21508 (DUF1115 domain-containing protein); PCANC_21259 (Dimer_Tnp_hAT domain-containing protein); PCANC_19354 (HTH CENPB-type domain-containing protein); PCANC_21272 (Uncharacterized protein); PCANC_17544 (Dimer_Tnp_hAT domain-containing protein); PCANC_19957 (Uncharacterized protein); PCANC_21144 (Uncharacterized protein); PCANC_15395 (Uncharacterized protein); PCANC_20160 (HTH CENPB-type domain-containing protein); PCANC_14624 (Dimer_Tnp_hAT domain-containing protein); PCANC_09130 (HTH CENPB-type domain-containing protein); PCANC_08758 (Uncharacterized protein); PCANC_08451 (HTH CENPB-type domain-containing protein); PCANC_28488 (Uncharacterized protein); PCANC_28034 (Uncharacterized protein); PCANC_28038 (Uncharacterized protein); PCANC_28059 (Uncharacterized protein); PCANC_28424 (Uncharacterized protein); PCANC_24825 (Uncharacterized protein); PCANC_27053 (Uncharacterized protein); PCANC_23233 (Uncharacterized protein); PCANC_22937 (Uncharacterized protein); PCANC_26209 (Uncharacterized protein); PCANC_20821 (Uncharacterized protein); PCANC_21777 (Uncharacterized protein); PCANC_21033 (Dimer_Tnp_hAT domain-containing protein); PCANC_27493 (Uncharacterized protein); PCANC_22993 (Uncharacterized protein); PCANC_19482 (Uncharacterized protein); PCANC_19050 (Uncharacterized protein); PCANC_17952 (DUF1115 domain-containing protein); PCANC_19582 (Uncharacterized protein); PCANC_06797 (Dimer_Tnp_hAT domain-containing protein); PCANC_13084 (Uncharacterized protein); PCANC_10128 (HTH CENPB-type domain-containing protein); PCANC_09393 (Uncharacterized protein); PCANC_10235 (Dimer_Tnp_hAT domain-containing protein); PCANC_07778 (Uncharacterized protein); PCANC_12755 (Uncharacterized protein); PCANC_08711 (Uncharacterized protein); PCANC_06188 (Uncharacterized protein); PCANC_06861 (Thiamine thiazole synthase); PCANC_04546 (HTH CENPB-type domain-containing protein); PCANC_05383 (Uncharacterized protein); PCANC_02022 (Dimer_Tnp_hAT domain-containing protein); PCANC_02831 (Uncharacterized protein); PCANC_01388 (Uncharacterized protein); PCANC_04128 (HTH CENPB-type domain-containing protein); PCANC_00620 (Dimer_Tnp_hAT domain-containing protein) -> SUMO is transferred from E1 to E2 (UBE2I, UBC9), and SUMOylation of chromatin organization proteins
PCANC_27574 (Uncharacterized protein); PCANC_28089 (Uncharacterized protein); PCANC_21272 (Uncharacterized protein); PCANC_17544 (Dimer_Tnp_hAT domain-containing protein); PCANC_19957 (Uncharacterized protein); PCANC_15395 (Uncharacterized protein); PCANC_08758 (Uncharacterized protein); PCANC_28488 (Uncharacterized protein); PCANC_28038 (Uncharacterized protein); PCANC_28059 (Uncharacterized protein); PCANC_28424 (Uncharacterized protein); PCANC_24825 (Uncharacterized protein); PCANC_27053 (Uncharacterized protein); PCANC_23233 (Uncharacterized protein); PCANC_26209 (Uncharacterized protein); PCANC_21777 (Uncharacterized protein); PCANC_21033 (Dimer_Tnp_hAT domain-containing protein); PCANC_27493 (Uncharacterized protein); PCANC_22993 (Uncharacterized protein); PCANC_19482 (Uncharacterized protein); PCANC_19582 (Uncharacterized protein); PCANC_13084 (Uncharacterized protein); PCANC_09393 (Uncharacterized protein); PCANC_08711 (Uncharacterized protein); PCANC_06188 (Uncharacterized protein); PCANC_05383 (Uncharacterized protein); PCANC_02831 (Uncharacterized protein); PCANC_01388 (Uncharacterized protein); PCANC_00620 (Dimer_Tnp_hAT domain-containing protein) -> SUMO is transferred from E1 to E2 (UBE2I, UBC9), and SUMOylation of chromatin organization proteins
PCANC_21508 (DUF1115 domain-containing protein); PCANC_21259 (Dimer_Tnp_hAT domain-containing protein); PCANC_19354 (HTH CENPB-type domain-containing protein); PCANC_21144 (Uncharacterized protein); PCANC_20160 (HTH CENPB-type domain-containing protein); PCANC_14624 (Dimer_Tnp_hAT domain-containing protein); PCANC_09130 (HTH CENPB-type domain-containing protein); PCANC_08451 (HTH CENPB-type domain-containing protein); PCANC_28034 (Uncharacterized protein); PCANC_19050 (Uncharacterized protein); PCANC_17952 (DUF1115 domain-containing protein); PCANC_06797 (Dimer_Tnp_hAT domain-containing protein); PCANC_10128 (HTH CENPB-type domain-containing protein); PCANC_10235 (Dimer_Tnp_hAT domain-containing protein); PCANC_07778 (Uncharacterized protein); PCANC_06861 (Thiamine thiazole synthase); PCANC_04546 (HTH CENPB-type domain-containing protein); PCANC_02022 (Dimer_Tnp_hAT domain-containing protein); PCANC_04128 (HTH CENPB-type domain-containing protein) -> Mixed, incl. HTH CenpB-type DNA-binding domain, and Uncharacterised conserved protein UCP038021, RWD
PCANC_21259 (Dimer_Tnp_hAT domain-containing protein); PCANC_19354 (HTH CENPB-type domain-containing protein); PCANC_20160 (HTH CENPB-type domain-containing protein); PCANC_09130 (HTH CENPB-type domain-containing protein); PCANC_08451 (HTH CENPB-type domain-containing protein); PCANC_28034 (Uncharacterized protein); PCANC_06797 (Dimer_Tnp_hAT domain-containing protein); PCANC_10128 (HTH CENPB-type domain-containing protein); PCANC_10235 (Dimer_Tnp_hAT domain-containing protein); PCANC_07778 (Uncharacterized protein); PCANC_06861 (Thiamine thiazole synthase); PCANC_04546 (HTH CENPB-type domain-containing protein); PCANC_02022 (Dimer_Tnp_hAT domain-containing protein); PCANC_04128 (HTH CENPB-type domain-containing protein) -> Mixed, incl. HTH CenpB-type DNA-binding domain, and Pyridine nucleotide-disulphide oxidoreductase
PCANC_20160 (HTH CENPB-type domain-containing protein); PCANC_09130 (HTH CENPB-type domain-containing protein); PCANC_06797 (Dimer_Tnp_hAT domain-containing protein); PCANC_10128 (HTH CENPB-type domain-containing protein); PCANC_10235 (Dimer_Tnp_hAT domain-containing protein); PCANC_07778 (Uncharacterized protein); PCANC_02022 (Dimer_Tnp_hAT domain-containing protein); PCANC_04128 (HTH CENPB-type domain-containing protein) -> HTH CenpB-type DNA-binding domain, and HAT, C-terminal dimerisation domain
PCANC_21259 (Dimer_Tnp_hAT domain-containing protein); PCANC_19354 (HTH CENPB-type domain-containing protein); PCANC_08451 (HTH CENPB-type domain-containing protein); PCANC_28034 (Uncharacterized protein); PCANC_06861 (Thiamine thiazole synthase); PCANC_04546 (HTH CENPB-type domain-containing protein) -> DDE transposase sub-family, and Pyridine nucleotide-disulphide oxidoreductase
PCANC_28942 (Uncharacterized protein); PCANC_28795 (BED-type domain-containing protein); PCANC_28794 (Uncharacterized protein); PCANC_27639 (Dimer_Tnp_hAT domain-containing protein); PCANC_23829 (Dimer_Tnp_hAT domain-containing protein); PCANC_17623 (Uncharacterized protein); PCANC_17622 (Dimer_Tnp_hAT domain-containing protein); PCANC_24458 (Dimer_Tnp_hAT domain-containing protein); PCANC_24055 (BED-type domain-containing protein); PCANC_21244 (BED-type domain-containing protein); PCANC_20427 (BED-type domain-containing protein); PCANC_20431 (DUF4413 domain-containing protein); PCANC_16970 (Dimer_Tnp_hAT domain-containing protein); PCANC_24064 (Uncharacterized protein); PCANC_14492 (Uncharacterized protein); PCANC_20414 (Dimer_Tnp_hAT domain-containing protein); PCANC_18355 (Dimer_Tnp_hAT domain-containing protein); PCANC_13454 (Dimer_Tnp_hAT domain-containing protein); PCANC_17092 (Uncharacterized protein); PCANC_14132 (BED-type domain-containing protein); PCANC_08004 (Dimer_Tnp_hAT domain-containing protein); PCANC_12686 (Uncharacterized protein); PCANC_16136 (Uncharacterized protein); PCANC_09980 (BED-type domain-containing protein); PCANC_08757 (Dimer_Tnp_hAT domain-containing protein); PCANC_09038 (BED-type domain-containing protein); PCANC_08674 (Uncharacterized protein); PCANC_08675 (BED-type domain-containing protein); PCANC_04390 (Dimer_Tnp_hAT domain-containing protein); PCANC_28416 (Uncharacterized protein); PCANC_23590 (Dimer_Tnp_hAT domain-containing protein); PCANC_23225 (DUF4413 domain-containing protein); PCANC_23118 (Dimer_Tnp_hAT domain-containing protein); PCANC_15761 (Dimer_Tnp_hAT domain-containing protein); PCANC_20329 (Dimer_Tnp_hAT domain-containing protein); PCANC_13829 (Dimer_Tnp_hAT domain-containing protein); PCANC_19874 (Dimer_Tnp_hAT domain-containing protein); PCANC_15274 (Uncharacterized protein); PCANC_19575 (Uncharacterized protein); PCANC_16769 (DUF4413 domain-containing protein); PCANC_07962 (Dimer_Tnp_hAT domain-containing protein); PCANC_17737 (Uncharacterized protein); PCANC_10822 (Dimer_Tnp_hAT domain-containing protein); PCANC_13433 (Dimer_Tnp_hAT domain-containing protein); PCANC_08783 (Dimer_Tnp_hAT domain-containing protein); PCANC_09593 (Dimer_Tnp_hAT domain-containing protein); PCANC_09665 (BED-type domain-containing protein); PCANC_09390 (Dimer_Tnp_hAT domain-containing protein); PCANC_13712 (Uncharacterized protein); PCANC_07102 (Dimer_Tnp_hAT domain-containing protein); PCANC_14035 (Dimer_Tnp_hAT domain-containing protein); PCANC_06167 (Uncharacterized protein); PCANC_04327 (Uncharacterized protein); PCANC_05327 (BED-type domain-containing protein); PCANC_05938 (BED-type domain-containing protein); PCANC_02728 (Dimer_Tnp_hAT domain-containing protein); PCANC_02529 (Uncharacterized protein); PCANC_02802 (BED-type domain-containing protein); PCANC_02428 (Dimer_Tnp_hAT domain-containing protein); PCANC_01852 (BED-type domain-containing protein) -> Protein maturation by nickel ion transfer, and Transposase-like protein DAYSLEEPER
PCANC_28942 (Uncharacterized protein); PCANC_28795 (BED-type domain-containing protein); PCANC_28794 (Uncharacterized protein); PCANC_27639 (Dimer_Tnp_hAT domain-containing protein); PCANC_23829 (Dimer_Tnp_hAT domain-containing protein); PCANC_17623 (Uncharacterized protein); PCANC_17622 (Dimer_Tnp_hAT domain-containing protein); PCANC_24458 (Dimer_Tnp_hAT domain-containing protein); PCANC_24055 (BED-type domain-containing protein); PCANC_21244 (BED-type domain-containing protein); PCANC_20427 (BED-type domain-containing protein); PCANC_20431 (DUF4413 domain-containing protein); PCANC_16970 (Dimer_Tnp_hAT domain-containing protein); PCANC_24064 (Uncharacterized protein); PCANC_14492 (Uncharacterized protein); PCANC_18355 (Dimer_Tnp_hAT domain-containing protein); PCANC_13454 (Dimer_Tnp_hAT domain-containing protein); PCANC_17092 (Uncharacterized protein); PCANC_14132 (BED-type domain-containing protein); PCANC_08004 (Dimer_Tnp_hAT domain-containing protein); PCANC_12686 (Uncharacterized protein); PCANC_16136 (Uncharacterized protein); PCANC_08757 (Dimer_Tnp_hAT domain-containing protein); PCANC_08674 (Uncharacterized protein); PCANC_08675 (BED-type domain-containing protein); PCANC_04390 (Dimer_Tnp_hAT domain-containing protein); PCANC_28416 (Uncharacterized protein); PCANC_23590 (Dimer_Tnp_hAT domain-containing protein); PCANC_23225 (DUF4413 domain-containing protein); PCANC_23118 (Dimer_Tnp_hAT domain-containing protein); PCANC_15761 (Dimer_Tnp_hAT domain-containing protein); PCANC_20329 (Dimer_Tnp_hAT domain-containing protein); PCANC_13829 (Dimer_Tnp_hAT domain-containing protein); PCANC_19874 (Dimer_Tnp_hAT domain-containing protein); PCANC_15274 (Uncharacterized protein); PCANC_16769 (DUF4413 domain-containing protein); PCANC_07962 (Dimer_Tnp_hAT domain-containing protein); PCANC_17737 (Uncharacterized protein); PCANC_10822 (Dimer_Tnp_hAT domain-containing protein); PCANC_13433 (Dimer_Tnp_hAT domain-containing protein); PCANC_09593 (Dimer_Tnp_hAT domain-containing protein); PCANC_09665 (BED-type domain-containing protein); PCANC_09390 (Dimer_Tnp_hAT domain-containing protein); PCANC_13712 (Uncharacterized protein); PCANC_07102 (Dimer_Tnp_hAT domain-containing protein); PCANC_14035 (Dimer_Tnp_hAT domain-containing protein); PCANC_06167 (Uncharacterized protein); PCANC_04327 (Uncharacterized protein); PCANC_05327 (BED-type domain-containing protein); PCANC_05938 (BED-type domain-containing protein); PCANC_02728 (Dimer_Tnp_hAT domain-containing protein); PCANC_02529 (Uncharacterized protein); PCANC_02802 (BED-type domain-containing protein); PCANC_02428 (Dimer_Tnp_hAT domain-containing protein); PCANC_01852 (BED-type domain-containing protein) -> Protein maturation by nickel ion transfer, and Transposase-like protein DAYSLEEPER
PCANC_28795 (BED-type domain-containing protein); PCANC_28794 (Uncharacterized protein); PCANC_27639 (Dimer_Tnp_hAT domain-containing protein); PCANC_23829 (Dimer_Tnp_hAT domain-containing protein); PCANC_17623 (Uncharacterized protein); PCANC_17622 (Dimer_Tnp_hAT domain-containing protein); PCANC_24458 (Dimer_Tnp_hAT domain-containing protein); PCANC_24055 (BED-type domain-containing protein); PCANC_21244 (BED-type domain-containing protein); PCANC_20427 (BED-type domain-containing protein); PCANC_20431 (DUF4413 domain-containing protein); PCANC_16970 (Dimer_Tnp_hAT domain-containing protein); PCANC_24064 (Uncharacterized protein); PCANC_14492 (Uncharacterized protein); PCANC_18355 (Dimer_Tnp_hAT domain-containing protein); PCANC_17092 (Uncharacterized protein); PCANC_14132 (BED-type domain-containing protein); PCANC_08004 (Dimer_Tnp_hAT domain-containing protein); PCANC_12686 (Uncharacterized protein); PCANC_16136 (Uncharacterized protein); PCANC_08757 (Dimer_Tnp_hAT domain-containing protein); PCANC_08674 (Uncharacterized protein); PCANC_08675 (BED-type domain-containing protein); PCANC_04390 (Dimer_Tnp_hAT domain-containing protein); PCANC_28416 (Uncharacterized protein); PCANC_23590 (Dimer_Tnp_hAT domain-containing protein); PCANC_23118 (Dimer_Tnp_hAT domain-containing protein); PCANC_15761 (Dimer_Tnp_hAT domain-containing protein); PCANC_13829 (Dimer_Tnp_hAT domain-containing protein); PCANC_19874 (Dimer_Tnp_hAT domain-containing protein); PCANC_15274 (Uncharacterized protein); PCANC_16769 (DUF4413 domain-containing protein); PCANC_07962 (Dimer_Tnp_hAT domain-containing protein); PCANC_17737 (Uncharacterized protein); PCANC_10822 (Dimer_Tnp_hAT domain-containing protein); PCANC_13433 (Dimer_Tnp_hAT domain-containing protein); PCANC_09593 (Dimer_Tnp_hAT domain-containing protein); PCANC_09390 (Dimer_Tnp_hAT domain-containing protein); PCANC_13712 (Uncharacterized protein); PCANC_07102 (Dimer_Tnp_hAT domain-containing protein); PCANC_14035 (Dimer_Tnp_hAT domain-containing protein); PCANC_06167 (Uncharacterized protein); PCANC_04327 (Uncharacterized protein); PCANC_05327 (BED-type domain-containing protein); PCANC_05938 (BED-type domain-containing protein); PCANC_02529 (Uncharacterized protein); PCANC_02802 (BED-type domain-containing protein); PCANC_02428 (Dimer_Tnp_hAT domain-containing protein); PCANC_01852 (BED-type domain-containing protein) -> Protein maturation by nickel ion transfer, and Transposase-like protein DAYSLEEPER
